Tryptophan metabolism - Paracoccus mutanolyticus
KEGG pathway pmut00380
Organism: Paracoccus mutanolyticus (Prokaryotes > Bacteria > Alphaproteobacteria > Paracoccus)
The steps and any description are KEGG's general ones. This genome's genes are matched to them by orthology.
Only part of this genome's gene assignments is listed here.
Class: Metabolism > Amino acid metabolism

Reactions
Indole-3-acetaldehyde => Indole-3-acetate. Indole-3-acetaldehyde + NAD+ + H2O <=> Indole-3-acetate + NADH + H+ (R02678, EC 1.2.1.3). Catalysed by aldehyde dehydrogenase (NAD+): DPM13_11240.
2-Oxoadipate => Glutaryl-CoA. 2-Oxoadipate + CoA + NAD+ <=> Glutaryl-CoA + CO2 + NADH + H+ (R01933, EC 1.2.1.-). Catalysed by dihydrolipoyl dehydrogenase: lpdA (DPM13_11725); 2-oxoglutarate dehydrogenase E2 component (dihydrolipoamide succinyltransferase): DPM13_11740.
Crotonoyl-CoA => (S)-3-Hydroxybutanoyl-CoA. (S)-3-Hydroxybutanoyl-CoA <=> Crotonoyl-CoA + H2O (R03026, EC 4.2.1.17). Catalysed by 3-hydroxyacyl-CoA dehydrogenase / enoyl-CoA hydratase / 3-hydroxybutyryl-CoA epimerase: DPM13_02815.
(S)-3-Hydroxybutanoyl-CoA => Acetoacetyl-CoA. (S)-3-Hydroxybutanoyl-CoA + NAD+ <=> Acetoacetyl-CoA + NADH + H+ (R01975, EC 1.1.1.35). Catalysed by 3-hydroxyacyl-CoA dehydrogenase / enoyl-CoA hydratase / 3-hydroxybutyryl-CoA epimerase: DPM13_02815.
Acetoacetyl-CoA => Acetyl-CoA. 2 Acetyl-CoA <=> CoA + Acetoacetyl-CoA (R00238, EC 2.3.1.9). Catalysed by acetyl-CoA C-acetyltransferase: DPM13_02805.
5-Hydroxyindoleacetaldehyde => 5-Hydroxyindoleacetate. 5-Hydroxyindoleacetaldehyde + NAD+ + H2O <=> 5-Hydroxyindoleacetate + H+ + NADH (R04903, EC 1.2.1.3). Catalysed by aldehyde dehydrogenase (NAD+): DPM13_11240.
